Organism: Metallosphaera sedula DSM 5348, genome GCA_000016605.1 (Crenarchaeota); 14 of 46 orthologous groups of one pathway present.

- Cas3, CRISPR-Cas type I system-associated endonuclease/helicase Cas3 (COG1203): Msed_1141 (ABP95302.1, 492 aa), Msed_1171 (ABP95332.1, 316 aa)
- Csm3, CRISPR-Cas system type III CSM-effector complex subunit Csm3, RAMP superfamily Cas7 group (COG1337): Msed_1160 (ABP95321.1, 254 aa), Msed_1161 (ABP95322.1, 282 aa), Msed_1162 (ABP95323.1, 275 aa), Msed_1164 (ABP95325.1, 211 aa), Msed_1166 (ABP95327.1, 277 aa)
- Cas2, CRISPR/Cas system-associated endoribonuclease Cas2 (COG1343): Msed_1149 (ABP95310.1, 86 aa)
- Cas10, CRISPR/Cas system-associated protein Cas10, large subunit of type III CRISPR-Cas systems, contains HD superfamily nuclease domain (COG1353): Msed_1163 (ABP95324.1, 886 aa)
- Cas4, CRISPR/Cas system-associated exonuclease Cas4, RecB family (COG1468): Msed_0366 (ABP94543.1, 222 aa), Msed_1150 (ABP95311.1, 171 aa)
- Csx1, CRISPR/Cas system-associated protein Csx1, contains CARF domain (COG1517): Msed_1154 (ABP95315.1, 426 aa)
- Cas1, CRISPR-Cas system-associated integrase Cas1 (COG1518): Msed_1147 (ABP95308.1, 302 aa), Msed_1169 (ABP95330.1, 93 aa)
- Cas6, CRISPR/Cas system endoribonuclease Cas6, RAMP superfamily (COG1583): Msed_1170 (ABP95331.1, 210 aa)
- Cas5, CRISPR/Cas system-associated protein Cas5, RAMP superfamily (COG1688): Msed_1142 (ABP95303.1, 241 aa)
- Cas7, CRISPR-Cas system type I effector complex subunit Cas7,  RAMP superfamily (COG1857): Msed_1143 (ABP95304.1, 323 aa)
- Cas3, CRISPR/Cas system-associated endonuclease Cas3-HD (COG2254): Msed_1140 (ABP95301.1, 252 aa)
- Cas4, CRISPR/Cas system-associated exonuclease Cas4, RecB family (COG4343): Msed_1146 (ABP95307.1, 272 aa)
- Cas6a, CRISPR/Cas system endoribonuclease Cas6, RAMP superfamily (COG5551): Msed_1137 (ABP95298.1, 305 aa), Msed_1152 (ABP95313.1, 284 aa)
- Csx10gr5, CRISPR-Cas system type II-D effector complex subunit Csx10, RAMP superfamily Cas5 group (COG5950): Msed_1165 (ABP95326.1, 316 aa)
Not found in this genome: Csm5 (COG1332), Cmr4 (COG1336), Cmr1 (COG1367), Csm2 (COG1421), Csm4 (COG1567), Cmr6 (COG1604), Cmr3 (COG1769), Cmr5 (COG3337), Csa3 (COG3415), Cas9 (COG3513), Cas7 (COG3649), Csm6 (COG4006), Cas10d (COG5930), Cas12a (COG5931), Cas3f (COG5932), Cas5f (COG5933), Cas6e (COG5934), Cas6f (COG5935), Cas7f (COG5936), Cas8a4 (COG5937), Cas8b1 (COG5938), Cas8b2 (COG5939), Cas8b3 (COG5940), Cas8c (COG5941), Cas8e (COG5942), Cas8f (COG5943), Cas8g1 (COG5944), Csb1gr7 (COG5945), Csb5gr5 (COG5946), Csc1gr5 (COG5947), Csc2gr7 (COG5948), Cse2gr11 (COG5949)

Pathway or system: CRISPR-Cas system.
